Protein biosynthesis > translation initiation > Pre-Initiation Complex (PIC) module > eIF3 mRNA-to-PIC binding complex > component eIF3l
Setaria italica, MapMan bin assignment (PLAZA 5.0)

Identifier: 17.4.1.3.12
Parent bin: Protein biosynthesis > translation initiation > Pre-Initiation Complex (PIC) module > eIF3 mRNA-to-PIC binding complex

Genes assigned to this bin (1):
- Seita.5G008800
